A KEGG organism pathway
Organism: Fontisubflavum oceani (Prokaryotes > Bacteria > Alphaproteobacteria > Fontisubflavum)
Derived from the reference map by orthology, which does not show that the pathway is active here.

Reaction sequence 1
1) D-Fructose 6-phosphate => D-Glucosamine 6-phosphate. L-Glutamine + D-Fructose 6-phosphate <=> L-Glutamate + D-Glucosamine 6-phosphate (R00768, EC 2.6.1.16). Catalysed by glutamine---fructose-6-phosphate transaminase (isomerizing): glmS (QTA57_00335).
2) D-Glucosamine 6-phosphate <=> alpha-D-Glucosamine 1-phosphate. alpha-D-Glucosamine 1-phosphate <=> D-Glucosamine 6-phosphate (R02060, EC 5.4.2.10). Catalysed by phosphoglucosamine mutase: glmM (QTA57_17085).
3) alpha-D-Glucosamine 1-phosphate => N-Acetyl-alpha-D-glucosamine 1-phosphate. Acetyl-CoA + alpha-D-Glucosamine 1-phosphate <=> CoA + N-Acetyl-alpha-D-glucosamine 1-phosphate (R05332, EC 2.3.1.157). Catalysed by bifunctional UDP-N-acetylglucosamine pyrophosphorylase / glucosamine-1-phosphate N-acetyltransferase: glmU (QTA57_00330).
4) N-Acetyl-alpha-D-glucosamine 1-phosphate => UDP-N-acetyl-alpha-D-glucosamine. UTP + N-Acetyl-alpha-D-glucosamine 1-phosphate <=> Diphosphate + UDP-N-acetyl-alpha-D-glucosamine (R00416, EC 2.7.7.23). Catalysed by bifunctional UDP-N-acetylglucosamine pyrophosphorylase / glucosamine-1-phosphate N-acetyltransferase: glmU.

Reaction sequence 2
1) alpha-D-Glucose => alpha-D-Glucose 6-phosphate. ATP + alpha-D-Glucose <=> ADP + alpha-D-Glucose 6-phosphate (R01786, EC 2.7.1.2). Catalysed by glucokinase: QTA57_12870.
2) alpha-D-Glucose 6-phosphate <=> D-Glucose 1-phosphate. D-Glucose 1-phosphate <=> alpha-D-Glucose 6-phosphate (R00959, EC 5.4.2.2). Catalysed by phosphomannomutase / phosphoglucomutase: QTA57_07760.
3) D-Glucose 1-phosphate <=> UDP-glucose. UTP + D-Glucose 1-phosphate <=> Diphosphate + UDP-glucose (R00289, EC 2.7.7.9). Catalysed by UTP--glucose-1-phosphate uridylyltransferase: galU (QTA57_04975).

Reaction sequence 3
1) D-Fructose 6-phosphate <=> D-Mannose 6-phosphate. D-Mannose 6-phosphate <=> D-Fructose 6-phosphate (R00772, EC 5.3.1.8). Catalysed by mannose-1-phosphate guanylyltransferase / mannose-6-phosphate isomerase: QTA57_06475, QTA57_14335.
2) D-Mannose 6-phosphate <=> D-Mannose 1-phosphate (R01818, EC 5.4.2.8). Catalysed by phosphomannomutase / phosphoglucomutase: QTA57_07760.
3) D-Mannose 1-phosphate <=> GDP-mannose. GTP + D-Mannose 1-phosphate <=> Diphosphate + GDP-mannose (R00885, EC 2.7.7.13). Catalysed by mannose-1-phosphate guanylyltransferase / mannose-6-phosphate isomerase: QTA57_06475, QTA57_14335.

Reaction sequence 4
1) UDP-glucose => UDP-glucuronate. UDP-glucose + H2O + 2 NAD+ <=> UDP-glucuronate + 2 NADH + 2 H+ (R00286, EC 1.1.1.22). Catalysed by UDPglucose 6-dehydrogenase: QTA57_04635.
2) UDP-glucuronate <=> UDP-D-galacturonate (R01385, EC 5.1.3.6). Catalysed by UDP-glucuronate 4-epimerase: QTA57_04630.

Reaction sequence 5
1) UDP-glucose <=> UDP-alpha-D-galactose (R00291, EC 5.1.3.2). Catalysed by UDP-glucose 4-epimerase: galE (QTA57_04625).
2) UDP-alpha-D-galactose <=> UDP-alpha-D-galactofuranose (R00505, EC 5.4.99.9). Catalysed by UDP-galactopyranose mutase: QTA57_14290.

Reaction sequence 6 (genes listed for only part of it)
1) 1,6-Anhydro-N-acetyl-beta-muramate => N-Acetylmuramic acid 6-phosphate. ATP + 1,6-Anhydro-N-acetyl-beta-muramate + H2O <=> ADP + N-Acetylmuramic acid 6-phosphate (R12755, EC 2.7.1.170). Catalysed by anhydro-N-acetylmuramic acid kinase: QTA57_12335.
2) N-Acetylmuramic acid 6-phosphate => N-Acetylmuramate. Reaction R11785. No gene is listed for this step.
3) N-Acetylmuramate => N-Acetylmuramic acid alpha-1-phosphate. N-Acetylmuramate + ATP <=> N-Acetylmuramic acid alpha-1-phosphate + ADP (R11024, EC 2.7.1.221). Catalysed by N-acetylmuramate 1-kinase: QTA57_05820.
4) N-Acetylmuramic acid alpha-1-phosphate => UDP-N-acetylmuramate. N-Acetylmuramic acid alpha-1-phosphate + UTP <=> UDP-N-acetylmuramate + Diphosphate (R11025, EC 2.7.7.99). Catalysed by N-acetyl-alpha-D-muramate 1-phosphate uridylyltransferase: QTA57_05830.

Further reactions
UDP-N-acetyl-alpha-D-glucosamine => UDP-N-acetyl-3-(1-carboxyvinyl)-D-glucosamine. Phosphoenolpyruvate + UDP-N-acetyl-alpha-D-glucosamine <=> UDP-N-acetyl-3-(1-carboxyvinyl)-D-glucosamine + Orthophosphate (R00660, EC 2.5.1.7). Catalysed by UDP-N-acetylglucosamine 1-carboxyvinyltransferase: murA (QTA57_11120).
N-Acetyl-D-glucosamine 6-phosphate => D-Glucosamine 6-phosphate. N-Acetyl-D-glucosamine 6-phosphate + H2O <=> D-Glucosamine 6-phosphate + Acetate (R02059, EC 3.5.1.25). Catalysed by N-acetylglucosamine-6-phosphate deacetylase: QTA57_12775.
N-Acetyl-D-glucosamine => N-Acetyl-alpha-D-glucosamine 1-phosphate. N-Acetyl-D-glucosamine + ATP <=> N-Acetyl-alpha-D-glucosamine 1-phosphate + ADP (R08968, EC 2.7.1.162, 2.7.1.-). Catalysed by N-acetylmuramate 1-kinase: QTA57_05820.
D-Glucosamine => D-Glucosamine 6-phosphate. ATP + D-Glucosamine <=> ADP + D-Glucosamine 6-phosphate (R01961, EC 2.7.1.8). Catalysed by glucosamine kinase: QTA57_12780.
alpha-D-Glucose 6-phosphate <=> beta-D-Fructose 6-phosphate (R02740, EC 5.3.1.9). Catalysed by glucose-6-phosphate isomerase: pgi (QTA57_13005).
alpha-D-Glucose 6-phosphate <=> D-Fructose 6-phosphate (R13199, EC 5.3.1.9). Catalysed by glucose-6-phosphate isomerase: pgi.
D-Glucose 1-phosphate => dTDP-glucose. dTTP + D-Glucose 1-phosphate <=> Diphosphate + dTDP-glucose (R02328, EC 2.7.7.24). Catalysed by glucose-1-phosphate thymidylyltransferase: rfbA (QTA57_04615).
UDP-glucose => UDP-6-sulfoquinovose. UDP-glucose + Sulfite <=> UDP-6-sulfoquinovose + H2O (R05775, EC 3.13.1.1). Catalysed by UDP-sulfoquinovose synthase: QTA57_07635.
UDP-L-arabinose <=> UDP-L-arabinofuranose (R09009, EC 5.4.99.9). Catalysed by UDP-galactopyranose mutase: QTA57_14290.
D-Mannose => D-Mannose 6-phosphate. Protein N(pi)-phospho-L-histidine + D-Mannose <=> Protein histidine + D-Mannose 6-phosphate (R02630, EC 2.7.1.191). Catalysed by mannose PTS system EIIA component: QTA57_07145.
D-Fructose => D-Fructose 6-phosphate. ATP + D-Fructose <=> ADP + D-Fructose 6-phosphate (R00760, EC 2.7.1.4). Catalysed by fructokinase: QTA57_16735.

Name of this pathway: Amino sugar and nucleotide sugar metabolism - Fontisubflavum oceani
KEGG pathway rhoc00520
Class: Metabolism > Glycan biosynthesis and metabolism

Modules complete in this genome
UDP-Glc biosynthesis, Glc => UDP-Glc (M00549)
UDP-GlcNAc biosynthesis, prokaryotes, Fru-6P => UDP-GlcNAc (M00909)
UDP-GlcA/GalA biosynthesis, UDP-Glc => UDP-GlcA => UDP-GalA (M00999)
UDP-Galf biosynthesis, UDP-Glc => UDP-Galf (M01004)
GDP-Man biosynthesis, Fru-6P => GDP-Man (M01000)
